Oxidative phosphorylation - Brevundimonas diminuta
KEGG pathway bdm00190
Organism: Brevundimonas diminuta (Prokaryotes > Bacteria > Alphaproteobacteria > Brevundimonas)
Projected from a reference pathway through KEGG orthologs, so not all of it need apply to this organism.
Class: Metabolism > Energy metabolism

[Reactions]
- Succinate + Quinone => Fumarate + Hydroquinone. Quinone + Succinate <=> Hydroquinone + Fumarate (R02164, EC 1.3.5.1). Catalysed by succinate dehydrogenase flavoprotein subunit: EQG53_03700; succinate dehydrogenase iron-sulfur subunit: EQG53_03705; succinate dehydrogenase cytochrome b subunit: sdhC (EQG53_03690); succinate dehydrogenase membrane anchor subunit: EQG53_03695.
- Ubiquinone + NADH + H+ => Ubiquinol + NAD+. Ubiquinone + NADH + H+ + 4 H+ <=> Ubiquinol + NAD+ + 4 H+ (R11945, EC 7.1.1.2). Catalysed by NADH-quinone oxidoreductase subunit A: EQG53_10220; NADH-quinone oxidoreductase subunit B: EQG53_10225; NADH-quinone oxidoreductase subunit C: EQG53_10230; NADH-quinone oxidoreductase subunit D: EQG53_10235; NADH-quinone oxidoreductase subunit E: nuoE (EQG53_10240); NADH-quinone oxidoreductase subunit F: nuoF (EQG53_10250); NADH-quinone oxidoreductase subunit G: EQG53_10255; NADH-quinone oxidoreductase subunit H: nuoH (EQG53_10260); NADH-quinone oxidoreductase subunit I: nuoI (EQG53_10275); NADH-quinone oxidoreductase subunit J: EQG53_10280; NADH-quinone oxidoreductase subunit K: nuoK (EQG53_10285); NADH-quinone oxidoreductase subunit L: EQG53_10290; NADH-quinone oxidoreductase subunit M: EQG53_10295; NADH-quinone oxidoreductase subunit N: nuoN (EQG53_10300).

[Other genes on the map]
- EQG53_08355: FAD-dependent oxidoreductase [K03885; EC 1.6.5.9]
- petA (EQG53_15300): ubiquinol-cytochrome c reductase iron-sulfur subunit [K00411; EC 7.1.1.8]
- petA (EQG53_12250): ubiquinol-cytochrome c reductase iron-sulfur subunit [K00411; EC 7.1.1.8]
- petA (EQG53_12400): ubiquinol-cytochrome c reductase iron-sulfur subunit [K00411; EC 7.1.1.8]
- EQG53_15290: cytochrome c1 [K00413]
- EQG53_15295: cytochrome b/b6 [K00410]
- EQG53_17375: protoheme IX farnesyltransferase [K02257; EC 2.5.1.141]
- cyoD (EQG53_15655): cytochrome o ubiquinol oxidase subunit IV [K02300]
- EQG53_17360: cytochrome c oxidase subunit 3 [K02276; EC 7.1.1.9]
- ctaD (EQG53_17380): cytochrome c oxidase subunit I [K02274; EC 7.1.1.9]
- EQG53_08320: cytochrome ubiquinol oxidase subunit I [K15408; EC 7.1.1.9]
- coxB (EQG53_08315): cytochrome c oxidase subunit II [K02275; EC 7.1.1.9]
- EQG53_17365: cytochrome c oxidase assembly protein [K02258]
- EQG53_13785: heme A synthase [K02259; EC 1.17.99.9]
- cyoC (EQG53_15660): cytochrome o ubiquinol oxidase subunit III [K02299]
- cyoB (EQG53_15665): cytochrome o ubiquinol oxidase subunit I [K02298; EC 7.1.1.3]
- cyoA (EQG53_15670): ubiquinol oxidase subunit II [K02297; EC 7.1.1.3]
- EQG53_14865: cytochrome bd-I ubiquinol oxidase subunit CydA [K00425; EC 7.1.1.7]
- EQG53_01085: cytochrome ubiquinol oxidase subunit I [K00425; EC 7.1.1.7]
- cydB (EQG53_14860): cytochrome d ubiquinol oxidase subunit II [K00426; EC 7.1.1.7]
- cydB (EQG53_01080): cytochrome d ubiquinol oxidase subunit II [K00426; EC 7.1.1.7]
- cydX (EQG53_14855): cytochrome bd-I oxidase subunit CydX [K00424; EC 7.1.1.7]
- EQG53_01820: cytochrome c family protein [K08738]
- EQG53_09370: cytochrome c family protein [K08738]
- EQG53_02055: F0F1 ATP synthase subunit alpha [K02111; EC 7.1.2.2, 7.2.2.1]
- atpD (EQG53_02045): F0F1 ATP synthase subunit beta [K02112; EC 7.1.2.2, 7.2.2.1]
- EQG53_02050: F0F1 ATP synthase subunit gamma [K02115]
- EQG53_02060: F0F1 ATP synthase subunit delta [K02113]
- EQG53_02040: ATP synthase F1 subunit epsilon [K02114]
- EQG53_07095: F0F1 ATP synthase subunit A [K02108]
- EQG53_07105: hypothetical protein [K02109]
- EQG53_07110: F0F1 ATP synthase subunit B [K02109]
- EQG53_07100: F0F1 ATP synthase subunit C [K02110]
- EQG53_00805: inorganic diphosphatase [K01507; EC 3.6.1.1]
- EQG53_14445: RNA degradosome polyphosphate kinase [K00937; EC 2.7.4.1]
- ppk2 (EQG53_07680): polyphosphate kinase 2 [K22468; EC 2.7.4.34]

[Modules complete in this genome]
- Cytochrome bd ubiquinol oxidase (M00153)
- NADH:quinone oxidoreductase, prokaryotes (M00144)
- Succinate dehydrogenase, prokaryotes (M00149)
- Cytochrome bc1 complex respiratory unit (M00151)
- Cytochrome c oxidase, prokaryotes (M00155)
- Cytochrome o ubiquinol oxidase (M00417)
- F-type ATPase, prokaryotes and chloroplasts (M00157)
